Organism: Avicennia marina
Source: MapMan bin assignment (PLAZA 5.0)

Genes assigned to this bin (1):
- MSTRG.13681

MapMan bin: RNA processing > organelle machinery > RNA modification > C-to-U RNA editing > PPR-type RNA editing factor activities > RNA editing factor (MEF37)
Identifier: 16.11.3.3.4.21
Parent bin: RNA processing > organelle machinery > RNA modification > C-to-U RNA editing > PPR-type RNA editing factor activities
